# External stimuli response > toxic compounds

Organism: Marchantia polymorpha
Source: MapMan bin assignment (MapMan store resource 538)

External stimuli response > toxic compounds > heavy metal (1):
- mapoly0046s0079

External stimuli response > toxic compounds > arsenic (3):
mapoly0009s0071, mapoly0029s0104, mapoly0046s0028

Identifier: 26.7
Parent bin: External stimuli response
Child terms with annotated genes: External stimuli response > toxic compounds > heavy metal (1); External stimuli response > toxic compounds > arsenic (3)
